One subsystem of AGORA2 Helicobacter macacae MIT 99 5501, a genome-scale metabolic model of Helicobacter macacae MIT 99 5501, version 2.01: 3 reactions and 3 genes.
Reactions are grouped by the subsystem they have in other AGORA2 strains.

reaction | equation | compartment | EC | gene rule | PMID
arabinose-5-phosphate isomerase | D-ribulose 5-phosphate(2-) <-> D-Arabinose 5-phosphate | cytoplasm | 5.3.1.13 | HMPREF2086_RS00235 | -
L-arabinitol:NADP oxidoreductase | L-arabinitol + NADP+ <-> L-arabinose + H+ + NADPH | cytoplasm | 1.1.1.21 | HMPREF2086_RS06415 | -
UDPglucoseNAD+ oxidoreductase | H2O + 2 NAD+ + UDPglucose <-> 3 H+ + 2 NADH + UDP-D-glucuronate | cytoplasm | 1.1.1.22 | HMPREF2086_RS00790 | -

Subsystem: Pentose and glucuronate interconversions